Pantothenate/CoA biosynthesis in Leuconostoc kimchii IMSNU 11154

Genome GCF_000092505.1 (Bacilli); 5 of 13 orthologous groups present.

- PanE, Ketopantoate reductase (COG1893; EC 1.1.1.169): LKI_RS04930 (WP_013103071.1, 331 aa), LKI_RS09160 (WP_013103867.1, 317 aa)
  (R)-pantoate + NADP(+) = 2-dehydropantoate + NADPH + H(+)
- CoaA, Pantothenate kinase (COG1072; EC 2.7.1.33): LKI_RS06780 (WP_013103416.1, 224 aa)
  (R)-pantothenate + ATP = (R)-4'-phosphopantothenate + ADP + H(+)
- CoaBC, Phosphopantothenoylcysteine synthetase (COG0452; EC 4.1.1.36;EC 6.3.2.5): LKI_RS01690 (WP_013102402.1, 398 aa)
  N-[(R)-4-phosphopantothenoyl]-L-cysteine + H(+) = (R)-4'-phosphopantetheine + CO2; (R)-4'-phosphopantothenate + L-cysteine + CTP = N-[(R)-4-phosphopantothenoyl]-L-cysteine + CMP + diphosphate + H(+)
- CoaD, Phosphopantetheine adenylyltransferase (COG0669; EC 2.7.7.3): LKI_RS02895 (WP_013102654.1, 158 aa)
  (R)-4'-phosphopantetheine + ATP + H(+) = 3'-dephospho-CoA + diphosphate
- CoaE, Dephospho-CoA kinase (COG0237; EC 2.7.1.24): LKI_RS05670 (WP_013103213.1, 206 aa)
  3'-dephospho-CoA + ATP = ADP + CoA + H(+)
Not found in this genome: PanB (COG0413), PanD (COG0853), GadA (COG0076), PanC (COG0414), aPPS (COG1701), PanK (COG5146), PoK (COG1829), CAB4 (COG1019)
